MapMan bin: Lipid metabolism > lipid degradation > fatty acid degradation > alternative beta-oxidation > monofunctional enoyl-CoA hydratase
Species: Saccharum spontaneum
Database: MapMan bin assignment (PLAZA 5.0)
Identifier: 5.7.3.3.1
Parent bin: Lipid metabolism > lipid degradation > fatty acid degradation > alternative beta-oxidation

Genes assigned to this bin (4):
Sspon.02G0008690-2B Sspon.02G0008690-1A Sspon.02G0008690-4D Sspon.02G0048670-2D
